Galactose metabolism - Caproiciproducens sp. NJN-50
KEGG pathway capr00052
Organism: Caproiciproducens sp. NJN-50 (Prokaryotes > Bacteria > Clostridia > Caproiciproducens)
Derived from the reference map by orthology, which does not show that the pathway is active here.
Only part of this genome's gene assignments is listed here.
Class: Metabolism > Carbohydrate metabolism

## Reactions
UDP-alpha-D-galactose <=> UDP-glucose. UDP-glucose <=> UDP-alpha-D-galactose (R00291, EC 5.1.3.2). Catalysed by UDP-glucose 4-epimerase: galE (EQM14_15805).
D-Galactonate => 2-Dehydro-3-deoxy-D-galactonate. D-Galactonate <=> 2-Dehydro-3-deoxy-D-galactonate + H2O (R03033, EC 4.2.1.6). Catalysed by galactonate dehydratase: EQM14_02865, dgoD (EQM14_03570), dgoD (EQM14_04705), EQM14_10240, EQM14_10245, EQM14_10255, EQM14_10260.
2-Dehydro-3-deoxy-D-galactonate => 2-Dehydro-3-deoxy-6-phospho-D-galactonate. ATP + 2-Dehydro-3-deoxy-D-galactonate <=> ADP + 2-Dehydro-3-deoxy-6-phospho-D-galactonate (R03387, EC 2.7.1.58). Catalysed by 2-dehydro-3-deoxygalactonokinase: EQM14_04700.
D-Tagatose 6-phosphate <=> D-Tagatose 1,6-bisphosphate. D-Tagatose 6-phosphate + ATP <=> D-Tagatose 1,6-bisphosphate + ADP (R03236, EC 2.7.1.11). Catalysed by 6-phosphofructokinase 1: pfkA (EQM14_05570); ATP-dependent phosphofructokinase / diphosphate-dependent phosphofructokinase: EQM14_07565, EQM14_14945.
D-Tagatose 1,6-bisphosphate <=> Glycerone phosphate + D-Glyceraldehyde 3-phosphate (R01069, EC 4.1.2.40). Catalysed by tagatose 1,6-diphosphate aldolase GatY/KbaY: EQM14_11470.
D-Tagatose 6-phosphate <=> D-Tagatose 1,6-bisphosphate. CTP + D-Tagatose 6-phosphate <=> CDP + D-Tagatose 1,6-bisphosphate (R03237, EC 2.7.1.11). Catalysed by 6-phosphofructokinase 1: pfkA.
D-Tagatose 6-phosphate <=> D-Tagatose 1,6-bisphosphate. UTP + D-Tagatose 6-phosphate <=> UDP + D-Tagatose 1,6-bisphosphate (R03238, EC 2.7.1.11). Catalysed by 6-phosphofructokinase 1: pfkA.
D-Tagatose 6-phosphate <=> D-Tagatose 1,6-bisphosphate. ITP + D-Tagatose 6-phosphate <=> IDP + D-Tagatose 1,6-bisphosphate (R03239, EC 2.7.1.11). Catalysed by 6-phosphofructokinase 1: pfkA.
alpha-D-Glucose <=> alpha-D-Glucose 6-phosphate. ATP + alpha-D-Glucose <=> ADP + alpha-D-Glucose 6-phosphate (R01786, EC 2.7.1.2). Catalysed by glucokinase: EQM14_11180.
D-Glucose 1-phosphate <=> UDP-glucose. UTP + D-Glucose 1-phosphate <=> Diphosphate + UDP-glucose (R00289, EC 2.7.7.9). Catalysed by UTP--glucose-1-phosphate uridylyltransferase: EQM14_11705.
D-Glucose 1-phosphate <=> alpha-D-Glucose 6-phosphate (R00959, EC 5.4.2.2). Catalysed by phosphoglucomutase: EQM14_15855.
